Protein biosynthesis > organelle machinery > translation initiation > initiation factor (IF-1)
Citrus clementina, MapMan bin assignment (PLAZA 5.0)

Identifier: 17.7.3.2
Parent bin: Protein biosynthesis > organelle machinery > translation initiation

Genes assigned to this bin (1):
- LOC18046382 (translation initiation factor IF-1, chloroplastic)
